EMBL GEMs Paenibacillus alginolyticus DSM 5050 NBRC 15375: Transport, Inner Membrane
Organism: Paenibacillus alginolyticus DSM 5050 NBRC 15375
122 reactions and 76 genes.
The model file names no subsystems; reactions are grouped by the subsystem or pathway that their identifiers have in BiGG, VMH, KEGG or MetaCyc, so a group may be only a fragment of its pathway.

- 1,2-Diacyl-sn-glycerol (dihexadecanoyl, n-C16:0) [periplasm] → 1,2-Diacyl-sn-glycerol (dihexadecanoyl, n-C16:0) [cytosol]. 1,2 diacylglycerol transport via flipping (periplasm to cytoplasm, n-C16:0), no gene assigned.
- 1,2-Diacyl-sn-glycerol (dioctadecanoyl, n-C18:0) [periplasm] → 1,2-Diacyl-sn-glycerol (dioctadecanoyl, n-C18:0) [cytosol]. 1,2 diacylglycerol transport via flipping (periplasm to cytoplasm, n-C18:0), no gene assigned.
- 2-dodecanoyl-sn-glycerol 3-phosphate [periplasm] → 2-dodecanoyl-sn-glycerol 3-phosphate [cytosol]. 2-Acyl-sn-glycero-3-phosphatidate (n-C12:0) transporter via facilitated diffusion (periplasm), encoded by WP_029197724.1.
- 2-tetradecanoyl-sn-glycerol 3-phosphate [periplasm] → 2-tetradecanoyl-sn-glycerol 3-phosphate [cytosol]. 2-Acyl-sn-glycero-3-phosphatidate (n-C14:0) transporter via facilitated diffusion (periplasm), encoded by WP_029197724.1.
- 2-tetradec-7-enoyl-sn-glycerol 3-phosphate [periplasm] → 2-tetradec-7-enoyl-sn-glycerol 3-phosphate [cytosol]. 2-Acyl-sn-glycero-3-phosphatidate (n-C14:1) transporter via facilitated diffusion (periplasm), encoded by WP_029197724.1.
- 2-hexadec-9-enoyl-sn-glycerol 3-phosphate [periplasm] → 2-hexadec-9-enoyl-sn-glycerol 3-phosphate [cytosol]. 2-Acyl-sn-glycero-3-phosphatidate (n-C16:1) transporter via facilitated diffusion (periplasm), encoded by WP_029197724.1.
- 2-octadec-11-enoyl-sn-glycerol 3-phosphate [periplasm] → 2-octadec-11-enoyl-sn-glycerol 3-phosphate [cytosol]. 2-Acyl-sn-glycero-3-phosphatidate (n-C18:1) transporter via facilitated diffusion (periplasm), encoded by WP_029197724.1.
- 2-Acyl-sn-glycero-3-phosphoethanolamine (n-C12:0) [periplasm] → 2-Acyl-sn-glycero-3-phosphoethanolamine (n-C12:0) [cytosol]. 2-Acyl-sn-glycero-3-phosphoethanolamine (n-C12:0) transporter via facilitated diffusion (periplasm), encoded by WP_029197724.1.
- 2-Acyl-sn-glycero-3-phosphoethanolamine (n-C14:0) [periplasm] → 2-Acyl-sn-glycero-3-phosphoethanolamine (n-C14:0) [cytosol]. 2-Acyl-sn-glycero-3-phosphoethanolamine (n-C14:0) transporter via facilitated diffusion (periplasm), encoded by WP_029197724.1.
- 2-Acyl-sn-glycero-3-phosphoethanolamine (n-C14:1) [periplasm] → 2-Acyl-sn-glycero-3-phosphoethanolamine (n-C14:1) [cytosol]. 2-Acyl-sn-glycero-3-phosphoethanolamine (n-C14:1) transporter via facilitated diffusion (periplasm), encoded by WP_029197724.1.
- 2-Acyl-sn-glycero-3-phosphoethanolamine (n-C16:0) [periplasm] → 2-Acyl-sn-glycero-3-phosphoethanolamine (n-C16:0) [cytosol]. 2-Acyl-sn-glycero-3-phosphoethanolamine (n-C16:0) transporter via facilitated diffusion (periplasm), encoded by WP_029197724.1.
- 2-Acyl-sn-glycero-3-phosphoethanolamine (n-C16:1) [periplasm] → 2-Acyl-sn-glycero-3-phosphoethanolamine (n-C16:1) [cytosol]. 2-Acyl-sn-glycero-3-phosphoethanolamine (n-C16:1) transporter via facilitated diffusion (periplasm), encoded by WP_029197724.1.
- 2-Acyl-sn-glycero-3-phosphoethanolamine (n-C18:0) [periplasm] → 2-Acyl-sn-glycero-3-phosphoethanolamine (n-C18:0) [cytosol]. 2-Acyl-sn-glycero-3-phosphoethanolamine (n-C18:0) transporter via facilitated diffusion (periplasm), encoded by WP_029197724.1.
- 2-Acyl-sn-glycero-3-phosphoethanolamine (n-C18:1) [periplasm] → 2-Acyl-sn-glycero-3-phosphoethanolamine (n-C18:1) [cytosol]. 2-Acyl-sn-glycero-3-phosphoethanolamine (n-C18:1) transporter via facilitated diffusion (periplasm), encoded by WP_029197724.1.
- 2-Acyl-sn-glycero-3-phosphoglycerol (n-C12:0) [periplasm] → 2-Acyl-sn-glycero-3-phosphoglycerol (n-C12:0) [cytosol]. 2-Acyl-sn-glycero-3-phosphoglycerol (n-C12:0) transporter via facilitated diffusion (periplasm), encoded by WP_029197724.1.
- 2-Acyl-sn-glycero-3-phosphoglycerol (n-C14:0) [periplasm] → 2-Acyl-sn-glycero-3-phosphoglycerol (n-C14:0) [cytosol]. 2-Acyl-sn-glycero-3-phosphoglycerol (n-C14:0) transporter via facilitated diffusion (periplasm), encoded by WP_029197724.1.
- 2-Acyl-sn-glycero-3-phosphoglycerol (n-C14:1) [periplasm] → 2-Acyl-sn-glycero-3-phosphoglycerol (n-C14:1) [cytosol]. 2-Acyl-sn-glycero-3-phosphoglycerol (n-C14:1) transporter via facilitated diffusion (periplasm), encoded by WP_029197724.1.
- 2-Acyl-sn-glycero-3-phosphoglycerol (n-C16:0) [periplasm] → 2-Acyl-sn-glycero-3-phosphoglycerol (n-C16:0) [cytosol]. 2-Acyl-sn-glycero-3-phosphoglycerol (n-C16:0) transporter via facilitated diffusion (periplasm), encoded by WP_029197724.1.
- 2-Acyl-sn-glycero-3-phosphoglycerol (n-C16:1) [periplasm] → 2-Acyl-sn-glycero-3-phosphoglycerol (n-C16:1) [cytosol]. 2-Acyl-sn-glycero-3-phosphoglycerol (n-C16:1) transporter via facilitated diffusion (periplasm), encoded by WP_029197724.1.
- 2-Acyl-sn-glycero-3-phosphoglycerol (n-C18:0) [periplasm] → 2-Acyl-sn-glycero-3-phosphoglycerol (n-C18:0) [cytosol]. 2-Acyl-sn-glycero-3-phosphoglycerol (n-C18:0) transporter via facilitated diffusion (periplasm), encoded by WP_029197724.1.
- 2-Acyl-sn-glycero-3-phosphoglycerol (n-C18:1) [periplasm] → 2-Acyl-sn-glycero-3-phosphoglycerol (n-C18:1) [cytosol]. 2-Acyl-sn-glycero-3-phosphoglycerol (n-C18:1) transporter via facilitated diffusion (periplasm), encoded by WP_029197724.1.
- H+ [periplasm] + 2-Dehydro-D-gluconate [periplasm] → H+ [cytosol] + 2-Dehydro-D-gluconate [cytosol]. 2DHGLCNkt tpp, no gene assigned.
- H+ [periplasm] + 4-Hydroxybenzaldehyde [periplasm] → H+ [cytosol] + 4-Hydroxybenzaldehyde [cytosol]. 4-hydroxybenzoaldehyde transport in via proton symport  (periplasm), no gene assigned.
- H+ [periplasm] + 4-Hydroxyphenylacetate [periplasm] → H+ [cytosol] + 4-Hydroxyphenylacetate [cytosol]. 4 hydroxyphenylacetate transport in via proton symport periplasm, encoded by WP_051253886.1.
- Phosphoenolpyruvate [cytosol] + N-Acetyl-D-glucosamine [periplasm] → N-Acetyl-D-glucosamine 6-phosphate [cytosol] + Pyruvate [cytosol]. N-Acetyl-D-glucosamine transport via PEP:Pyr PTS  (periplasm), encoded by (WP_028555561.1 and WP_029193468.1 and WP_029198530.1) or (WP_028555561.1 and WP_029195582.1 and WP_029195583.1) or (WP_028555561.1 and WP_029195582.1 and WP_029198530.1).
- Adenine [periplasm] + H+ [periplasm] ⇌ Adenine [cytosol] + H+ [cytosol]. Adenine transport via proton symport (reversible) (periplasm), encoded by WP_029194454.1.
- Adenosine [periplasm] + H+ [periplasm] ⇌ Adenosine [cytosol] + H+ [cytosol]. Adenosine transport in via proton symport (periplasm), encoded by WP_051253085.1.
- ATP [cytosol] + H2O [cytosol] + D-Alanyl-D-alanine [periplasm] → ADP [cytosol] + D-Alanyl-D-alanine [cytosol] + H+ [cytosol] + Phosphate [cytosol]. D-alanyl-D-alanine (DalaDala) transport via ABC system (periplasm), encoded by (WP_029195668.1 and WP_029197196.1 and WP_029197351.1 and WP_036633861.1 and WP_036633864.1) or (WP_029197196.1 and WP_029197351.1 and WP_036633861.1 and WP_036633864.1 and WP_084160584.1).
- ATP [cytosol] + H2O [cytosol] + L-Arginine [periplasm] → ADP [cytosol] + L-Arginine [cytosol] + H+ [cytosol] + Phosphate [cytosol]. L-arginine transport via ABC system (periplasm) (EC 3.6.3.21), encoded by WP_029193709.1 and WP_029194409.1.
- Agmatine [cytosol] + L-Arginine [periplasm] ⇌ L-Arginine [cytosol] + Agmatine [periplasm]. Arginine/agmatine antiport (periplasm), no gene assigned.
- L-Aspartate [periplasm] + H+ [periplasm] → L-Aspartate [cytosol] + H+ [cytosol]. L-aspartate transport in via proton symport (periplasm), encoded by WP_029193718.1.
- H+ [periplasm] + Benzyl alcohol [periplasm] → H+ [cytosol] + Benzyl alcohol [cytosol]. Benzyl alcohol transport in via proton symport (periplasm), no gene assigned.
- H+ [periplasm] + Benzoate [periplasm] → H+ [cytosol] + Benzoate [cytosol]. Benzoate transport in via proton symport (periplasm), encoded by WP_029196551.1.
- Catechol [periplasm] ⇌ Catechol [cytosol]. Catechol transport via diffusion   periplasm, no gene assigned.
- ATP [cytosol] + H2O [cytosol] + Cys-Gly [periplasm] → ADP [cytosol] + Cys-Gly [cytosol] + H+ [cytosol] + Phosphate [cytosol]. L-Cysteinylglycine (Cys-Gly) transport via ABC system (periplasm), encoded by (WP_029195668.1 and WP_029197196.1 and WP_029197351.1 and WP_036633861.1 and WP_036633864.1) or (WP_029197196.1 and WP_029197351.1 and WP_036633861.1 and WP_036633864.1 and WP_084160584.1).
- ATP [cytosol] + H2O [cytosol] + Choline [periplasm] → ADP [cytosol] + Choline [cytosol] + H+ [cytosol] + Phosphate [cytosol]. Choline transport via ABC system (periplasm), encoded by WP_029197878.1 and WP_036634338.1 and WP_036634342.1.
- Phosphoenolpyruvate [cytosol] + N,N'-diacetylchitobiose [periplasm] → Diacetylchitobiose-6-phosphate [cytosol] + Pyruvate [cytosol]. Chitobiose transport via PEP:Pyr PTS (periplasm), encoded by WP_029195583.1 or WP_029198530.1.
- CO2 [periplasm] ⇌ CO2 [cytosol]. CO2 transporter via diffusion (periplasm), spontaneous (no gene).
- ATP [cytosol] + H2O [cytosol] + Chromate [periplasm] → ADP [cytosol] + H+ [cytosol] + Phosphate [cytosol] + Chromate [cytosol]. Chromate transport via ABC system (periplasm), no gene assigned.
- Cytidine [periplasm] + H+ [periplasm] ⇌ Cytidine [cytosol] + H+ [cytosol]. Cytidine transport in via proton symport (periplasm), encoded by WP_051253085.1.
- D-Alanine [periplasm] + H+ [periplasm] → D-Alanine [cytosol] + H+ [cytosol]. D-alanine transport in via proton symport (periplasm), no gene assigned.
- H+ [periplasm] + D Arabinose [cytosol] → H+ [cytosol] + D Arabinose [periplasm]. D-arabinose transport via proton antiport (periplasm), encoded by WP_029196308.1 or WP_029198231.1 or WP_029199101.1 or WP_084160028.1.
- 2-Dehydro-3-deoxy-D-gluconate [periplasm] + H+ [periplasm] ⇌ 2-Dehydro-3-deoxy-D-gluconate [cytosol] + H+ [cytosol]. 2-dehydro-3-deoxy-D-gluconate transport via proton symport, reversible (periplasm), encoded by WP_029196261.1.
- Ethanol [periplasm] ⇌ Ethanol [cytosol]. Ethanol reversible transport via diffusion (periplasm), spontaneous (no gene).
- ATP [cytosol] + CoA [cytosol] + H+ [periplasm] + 3-Methylbutanoic acid [periplasm] → AMP [cytosol] + H+ [cytosol] + Diphosphate [cytosol] + Isovaleryl-CoA [cytosol]. Fatty-acid--CoA ligase (isovalerate transport via vectoral Co-A coupling), no gene assigned.
- Phosphoenolpyruvate [cytosol] + D-Fructose [periplasm] → D-Fructose 1-phosphate [cytosol] + Pyruvate [cytosol]. D-fructose transport via PEP:Pyr PTS (periplasm), encoded by (WP_028555561.1 and WP_029195583.1 and WP_029198527.1 and WP_029199311.1) or (WP_028555561.1 and WP_029198527.1 and WP_029198530.1 and WP_029199311.1).
- D-Gluconate [periplasm] + H+ [periplasm] ⇌ D-Gluconate [cytosol] + H+ [cytosol]. D-gluconate transport via proton symport, reversible (periplasm), encoded by WP_029193415.1.
- D-Glucuronate [periplasm] + H+ [periplasm] ⇌ D-Glucuronate [cytosol] + H+ [cytosol]. D-glucuronate transport via proton symport, reversible (periplasm), encoded by WP_029196261.1.
- ATP [cytosol] + H2O [cytosol] + L-Glutamine [periplasm] → ADP [cytosol] + L-Glutamine [cytosol] + H+ [cytosol] + Phosphate [cytosol]. L-glutamine transport via ABC system (periplasm) (EC 3.6.3.21), encoded by (WP_029193709.1 and WP_029194409.1) or (WP_029193709.1 and WP_029198109.1 and WP_029198110.1) or (WP_029193876.1 and WP_029198109.1 and WP_029198110.1).
- L-Glutamate [periplasm] + H+ [periplasm] ⇌ L-Glutamate [cytosol] + H+ [cytosol]. L-glutamate transport via proton symport, reversible (periplasm), encoded by WP_029193718.1.
- Glycerol [cytosol] ⇌ Glycerol [periplasm]. Glycerol transport via channel (periplasm), spontaneous (no gene).
- ATP [cytosol] + Reduced glutathione [cytosol] + H2O [cytosol] → ADP [cytosol] + H+ [cytosol] + Phosphate [cytosol] + Reduced glutathione [periplasm]. Glutathione export via ABC system (cytoplasm to periplasm), encoded by WP_029196784.1.
- H2O [periplasm] ⇌ H2O [cytosol]. H2O transport via diffusion (periplasm), encoded by WP_029198552.1 (can also be spontaneous).
- H+ [periplasm] + Hexanoate (n-C6:0) [periplasm] ⇌ H+ [cytosol] + Hexanoate (n-C6:0) [cytosol]. Hexanoate transport via proton symport, reversible (periplasm), no gene assigned.
- ATP [cytosol] + H2O [cytosol] + L-Histidine [periplasm] → ADP [cytosol] + H+ [cytosol] + L-Histidine [cytosol] + Phosphate [cytosol]. L-histidine transport via ABC system (periplasm) (EC 3.6.3.21), encoded by WP_029193709.1 and WP_029194409.1.
- H+ [periplasm] + L-Histidine [periplasm] ⇌ H+ [cytosol] + L-Histidine [cytosol]. L-histidine reversible transport via proton symport (periplasm), encoded by WP_029193503.1.
- H+ [periplasm] + Inosine [periplasm] ⇌ H+ [cytosol] + Inosine [cytosol]. Inosine transport in via proton symport (periplasm), encoded by WP_051253085.1.
- ATP [cytosol] + H2O [cytosol] + L-Cysteate [periplasm] → ADP [cytosol] + H+ [cytosol] + Phosphate [cytosol] + L-Cysteate [cytosol]. L-cysteate transport via ABC system (periplasm), encoded by (WP_029193221.1 and WP_029198331.1 and WP_029199304.1) or (WP_029194551.1 and WP_029194552.1 and WP_029196726.1).
- Methanol [periplasm] ⇌ Methanol [cytosol]. Methanol reversible transport via diffusion (periplasm), spontaneous (no gene).
- H+ [periplasm] + S-Methyl-L-methionine [periplasm] → H+ [cytosol] + S-Methyl-L-methionine [cytosol]. S-methylmethionine permease (periplasm), encoded by WP_029193503.1.
- ATP [cytosol] + H2O [cytosol] + Methanesulfonate [periplasm] → ADP [cytosol] + H+ [cytosol] + Methanesulfonate [cytosol] + Phosphate [cytosol]. Methanesulfonate transport via ABC system (periplasm), encoded by (WP_029193221.1 and WP_029198331.1 and WP_029199304.1) or (WP_029194551.1 and WP_029194552.1 and WP_029196726.1) or (WP_029197337.1 and WP_029198654.1 and WP_029198655.1) or (WP_029198651.1 and WP_029198654.1 and WP_029198655.1).
- Formate [cytosol] + Oxalate [periplasm] ⇌ Oxalate [cytosol] + Formate [periplasm]. Oxalate:Formate antiporter (periplasm), no gene assigned.
- ATP [cytosol] + H2O [cytosol] + 1,2-didodecanoyl-sn-glycerol 3-phosphate [cytosol] → ADP [cytosol] + H+ [cytosol] + Phosphate [cytosol] + 1,2-didodecanoyl-sn-glycerol 3-phosphate [periplasm]. Phosphatidate transport via ABC system (n-C12:0, periplasm), encoded by WP_029198255.1 or WP_084159955.1.
- ATP [cytosol] + H2O [cytosol] + 1,2-ditetradecanoyl-sn-glycerol 3-phosphate [cytosol] → ADP [cytosol] + H+ [cytosol] + Phosphate [cytosol] + 1,2-ditetradecanoyl-sn-glycerol 3-phosphate [periplasm]. Phosphatidate transport via ABC system (n-C14:0, periplasm), encoded by WP_029198255.1 or WP_084159955.1.
- ATP [cytosol] + H2O [cytosol] + 1,2-ditetradec-7-enoyl-sn-glycerol 3-phosphate [cytosol] → ADP [cytosol] + H+ [cytosol] + Phosphate [cytosol] + 1,2-ditetradec-7-enoyl-sn-glycerol 3-phosphate [periplasm]. Phosphatidate transport via ABC system (n-C14:1, periplasm), encoded by WP_029198255.1 or WP_084159955.1.
- ATP [cytosol] + H2O [cytosol] + 1,2-dihexadecanoyl-sn-glycerol 3-phosphate [cytosol] → ADP [cytosol] + H+ [cytosol] + Phosphate [cytosol] + 1,2-dihexadecanoyl-sn-glycerol 3-phosphate [periplasm]. Phosphatidate transport via ABC system (n-C16:0, periplasm), encoded by WP_029198255.1 or WP_084159955.1.
- ATP [cytosol] + H2O [cytosol] + 1,2-dihexadec-9-enoyl-sn-glycerol 3-phosphate [cytosol] → ADP [cytosol] + H+ [cytosol] + Phosphate [cytosol] + 1,2-dihexadec-9-enoyl-sn-glycerol 3-phosphate [periplasm]. Phosphatidate transport via ABC system (n-C16:1, periplasm), encoded by WP_029198255.1 or WP_084159955.1.
- ATP [cytosol] + H2O [cytosol] + 1,2-dioctadecanoyl-sn-glycerol 3-phosphate [cytosol] → ADP [cytosol] + H+ [cytosol] + Phosphate [cytosol] + 1,2-dioctadecanoyl-sn-glycerol 3-phosphate [periplasm]. Phosphatidate transport via ABC system (n-C18:0, periplasm), encoded by WP_029198255.1 or WP_084159955.1.
- ATP [cytosol] + H2O [cytosol] + 1,2-dioctadec-11-enoyl-sn-glycerol 3-phosphate [cytosol] → ADP [cytosol] + H+ [cytosol] + Phosphate [cytosol] + 1,2-dioctadec-11-enoyl-sn-glycerol 3-phosphate [periplasm]. Phosphatidate transport via ABC system (n-C18:1, periplasm), encoded by WP_029198255.1 or WP_084159955.1.
- Sodium [periplasm] + Phenylacetic acid [periplasm] ⇌ Sodium [cytosol] + Phenylacetic acid [cytosol]. Phenylacetic acid transport via sodium symport MSF, no gene assigned.
- ATP [cytosol] + H2O [cytosol] + Phosphatidylethanolamine (didodecanoyl, n-C12:0) [cytosol] → ADP [cytosol] + H+ [cytosol] + Phosphate [cytosol] + Phosphatidylethanolamine (didodecanoyl, n-C12:0) [periplasm]. Phosphatidylethanolamine transport via ABC system (n-C12:0, periplasm), encoded by WP_029197262.1 or WP_029198255.1 or WP_084159955.1.
- ATP [cytosol] + H2O [cytosol] + Phosphatidylethanolamine (ditetradecanoyl, n-C14:0) [cytosol] → ADP [cytosol] + H+ [cytosol] + Phosphate [cytosol] + Phosphatidylethanolamine (ditetradecanoyl, n-C14:0) [periplasm]. Phosphatidylethanolamine transport via ABC system (n-C14:0, periplasm), encoded by WP_029198255.1 or WP_084159955.1.
- ATP [cytosol] + H2O [cytosol] + Phosphatidylethanolamine (ditetradec-7-enoyl, n-C14:1) [cytosol] → ADP [cytosol] + H+ [cytosol] + Phosphate [cytosol] + Phosphatidylethanolamine (ditetradec-7-enoyl, n-C14:1) [periplasm]. Phosphatidylethanolamine transport via ABC system (n-C14:1, periplasm), encoded by WP_029198255.1 or WP_084159955.1.
- ATP [cytosol] + H2O [cytosol] + Phosphatidylethanolamine (dihexadecanoyl, n-C16:0) [cytosol] → ADP [cytosol] + H+ [cytosol] + Phosphate [cytosol] + Phosphatidylethanolamine (dihexadecanoyl, n-C16:0) [periplasm]. Phosphatidylethanolamine transport via ABC system (n-C16:0, periplasm), encoded by WP_029197262.1 or WP_029198255.1 or WP_084159955.1.
- ATP [cytosol] + H2O [cytosol] + Phosphatidylethanolamine (dihexadec-9enoyl, n-C16:1) [cytosol] → ADP [cytosol] + H+ [cytosol] + Phosphate [cytosol] + Phosphatidylethanolamine (dihexadec-9enoyl, n-C16:1) [periplasm]. Phosphatidylethanolamine transport via ABC system (n-C16:1, periplasm), encoded by WP_029197262.1 or WP_029198255.1 or WP_084159955.1.
- ATP [cytosol] + H2O [cytosol] + Phosphatidylethanolamine (dioctadecanoyl, n-C18:0) [cytosol] → ADP [cytosol] + H+ [cytosol] + Phosphate [cytosol] + Phosphatidylethanolamine (dioctadecanoyl, n-C18:0) [periplasm]. Phosphatidylethanolamine transport via ABC system (n-C18:0, periplasm), encoded by WP_029197262.1 or WP_029198255.1 or WP_084159955.1.
- ATP [cytosol] + H2O [cytosol] + Phosphatidylethanolamine (dioctadec-11-enoyl, n-C18:1) [cytosol] → ADP [cytosol] + H+ [cytosol] + Phosphate [cytosol] + Phosphatidylethanolamine (dioctadec-11-enoyl, n-C18:1) [periplasm]. Phosphatidylethanolamine transport via ABC system (n-C18:1, periplasm), encoded by WP_029197262.1 or WP_029198255.1 or WP_084159955.1.
- ATP [cytosol] + H2O [cytosol] + Phosphatidylglycerol (didodecanoyl, n-C12:0) [cytosol] → ADP [cytosol] + H+ [cytosol] + Phosphate [cytosol] + Phosphatidylglycerol (didodecanoyl, n-C12:0) [periplasm]. Phosphatidylglycerol transport via ABC system (n-C12:0, periplasm), encoded by WP_029198255.1 or WP_084159955.1.
- ATP [cytosol] + H2O [cytosol] + Phosphatidylglycerol (ditetradecanoyl, n-C14:0) [cytosol] → ADP [cytosol] + H+ [cytosol] + Phosphate [cytosol] + Phosphatidylglycerol (ditetradecanoyl, n-C14:0) [periplasm]. Phosphatidylglycerol transport via ABC system (n-C14:0, periplasm), encoded by WP_029198255.1 or WP_084159955.1.
- ATP [cytosol] + H2O [cytosol] + Phosphatidylglycerol (ditetradec-7-enoyl, n-C14:1) [cytosol] → ADP [cytosol] + H+ [cytosol] + Phosphate [cytosol] + Phosphatidylglycerol (ditetradec-7-enoyl, n-C14:1) [periplasm]. Phosphatidylglycerol transport via ABC system (n-C14:1, periplasm), encoded by WP_029198255.1 or WP_084159955.1.
- ATP [cytosol] + H2O [cytosol] + Phosphatidylglycerol (dihexadecanoyl, n-C16:0) [cytosol] → ADP [cytosol] + H+ [cytosol] + Phosphate [cytosol] + Phosphatidylglycerol (dihexadecanoyl, n-C16:0) [periplasm]. Phosphatidylglycerol transport via ABC system (n-C16:0, periplasm), encoded by WP_029198255.1 or WP_084159955.1.
- ATP [cytosol] + H2O [cytosol] + Phosphatidylglycerol (dihexadec-9-enoyl, n-C16:1) [cytosol] → ADP [cytosol] + H+ [cytosol] + Phosphate [cytosol] + Phosphatidylglycerol (dihexadec-9-enoyl, n-C16:1) [periplasm]. Phosphatidylglycerol transport via ABC system (n-C16:1, periplasm), encoded by WP_029198255.1 or WP_084159955.1.
- ATP [cytosol] + H2O [cytosol] + Phosphatidylglycerol (dioctadecanoyl, n-C18:0) [cytosol] → ADP [cytosol] + H+ [cytosol] + Phosphate [cytosol] + Phosphatidylglycerol (dioctadecanoyl, n-C18:0) [periplasm]. Phosphatidylglycerol transport via ABC system (n-C18:0, periplasm), encoded by WP_029198255.1 or WP_084159955.1.
- ATP [cytosol] + H2O [cytosol] + Phosphatidylglycerol (dioctadec-11-enoyl, n-C18:1) [cytosol] → ADP [cytosol] + H+ [cytosol] + Phosphate [cytosol] + Phosphatidylglycerol (dioctadec-11-enoyl, n-C18:1) [periplasm]. Phosphatidylglycerol transport via ABC system (n-C18:1, periplasm), encoded by WP_029198255.1 or WP_084159955.1.
- ATP [cytosol] + H2O [cytosol] + Phosphatidylglycerophosphate (didodecanoyl, n-C12:0) [cytosol] → ADP [cytosol] + H+ [cytosol] + Phosphate [cytosol] + Phosphatidylglycerophosphate (didodecanoyl, n-C12:0) [periplasm]. Phosphatidylglycerophosphate transport via ABC system (n-C12:0, periplasm), encoded by WP_029197262.1 or WP_029198255.1 or WP_084159955.1.
- ATP [cytosol] + H2O [cytosol] + Phosphatidylglycerophosphate (ditetradecanoyl, n-C14:0) [cytosol] → ADP [cytosol] + H+ [cytosol] + Phosphate [cytosol] + Phosphatidylglycerophosphate (ditetradecanoyl, n-C14:0) [periplasm]. Phosphatidylglycerophosphate transport via ABC system (n-C14:0, periplasm), encoded by WP_029198255.1 or WP_084159955.1.
- ATP [cytosol] + H2O [cytosol] + Phosphatidylglycerophosphate (dihexadecanoyl, n-C16:0) [cytosol] → ADP [cytosol] + H+ [cytosol] + Phosphate [cytosol] + Phosphatidylglycerophosphate (dihexadecanoyl, n-C16:0) [periplasm]. Phosphatidylglycerophosphate transport via ABC system (n-C16:0, periplasm), encoded by WP_029197262.1 or WP_029198255.1 or WP_084159955.1.
- ATP [cytosol] + H2O [cytosol] + Phosphatidylglycerophosphate (dihexadec-9-enoyl, n-C16:1) [cytosol] → ADP [cytosol] + H+ [cytosol] + Phosphate [cytosol] + Phosphatidylglycerophosphate (dihexadec-9-enoyl, n-C16:1) [periplasm]. Phosphatidylglycerophosphate transport via ABC system (n-C16:1, periplasm), encoded by WP_029197262.1 or WP_029198255.1 or WP_084159955.1.
- ATP [cytosol] + H2O [cytosol] + Phosphatidylglycerophosphate (dioctadecanoyl, n-C18:0) [cytosol] → ADP [cytosol] + H+ [cytosol] + Phosphate [cytosol] + Phosphatidylglycerophosphate (dioctadecanoyl, n-C18:0) [periplasm]. Phosphatidylglycerophosphate transport via ABC system (n-C18:0, periplasm), encoded by WP_029197262.1 or WP_029198255.1 or WP_084159955.1.
- ATP [cytosol] + H2O [cytosol] + Phosphatidylglycerophosphate (dioctadec-11-enoyl, n-C18:1) [cytosol] → ADP [cytosol] + H+ [cytosol] + Phosphate [cytosol] + Phosphatidylglycerophosphate (dioctadec-11-enoyl, n-C18:1) [periplasm]. Phosphatidylglycerophosphate transport via ABC system (n-C18:1, periplasm), encoded by WP_029197262.1 or WP_029198255.1 or WP_084159955.1.
- Sodium [periplasm] + Propionate (n-C3:0) [periplasm] → Sodium [cytosol] + Propionate (n-C3:0) [cytosol]. Na+/Propionate symporter (periplasm), no gene assigned.
- ATP [cytosol] + H2O [cytosol] + L-Proline [periplasm] → ADP [cytosol] + H+ [cytosol] + Phosphate [cytosol] + L-Proline [cytosol]. L-proline transport via ABC system (periplasm), encoded by WP_029197878.1 and WP_036634338.1 and WP_036634342.1.
- H+ [periplasm] + L-Proline [periplasm] ⇌ H+ [cytosol] + L-Proline [cytosol]. L-proline reversible transport via proton symport (periplasm), encoded by WP_036632675.1.
- ATP [cytosol] + H2O [cytosol] + L-Prolinylglycine [periplasm] → ADP [cytosol] + H+ [cytosol] + Phosphate [cytosol] + L-Prolinylglycine [cytosol]. L-Prolinylglycine (Pro-Gly) transport via ABC system (periplasm), encoded by (WP_029195668.1 and WP_029197196.1 and WP_029197351.1 and WP_036633861.1 and WP_036633864.1) or (WP_029197196.1 and WP_029197351.1 and WP_036633861.1 and WP_036633864.1 and WP_084160584.1).
- ATP [cytosol] + H2O [cytosol] + Putrescine [periplasm] → ADP [cytosol] + H+ [cytosol] + Phosphate [cytosol] + Putrescine [cytosol]. Putrescine transport via ABC system (periplasm) (EC 3.6.3.31), encoded by WP_036631899.1 or (WP_029193778.1 and WP_029196415.1 and WP_029196581.1 and WP_029196582.1).
- H+ [periplasm] + Putrescine [periplasm] → H+ [cytosol] + Putrescine [cytosol]. Putrescine transport in via proton symport, encoded by WP_084160390.1.
- ATP [cytosol] + H2O [cytosol] + D-Ribose [periplasm] → ADP [cytosol] + H+ [cytosol] + Phosphate [cytosol] + D-Ribose [cytosol]. D-ribose transport via ABC system (periplasm) (EC 3.6.3.17), encoded by WP_029194826.1.
- Phosphoenolpyruvate [cytosol] + Salicin [periplasm] → Pyruvate [cytosol] + Salicin 6-phosphate [cytosol]. Salicin transport via PEPPyr  periplasm, no gene assigned.
- H+ [periplasm] + Shikimate [periplasm] → H+ [cytosol] + Shikimate [cytosol]. Shikimate transport in via proton symport (periplasm), encoded by WP_029198139.1.
- ATP [cytosol] + H2O [cytosol] + Spermidine [periplasm] → ADP [cytosol] + H+ [cytosol] + Phosphate [cytosol] + Spermidine [cytosol]. Spermidine transport via ABC system (periplasm) (EC 3.6.3.31), encoded by WP_029193778.1 and WP_029196415.1 and WP_029196581.1 and WP_029196582.1.
- ATP [cytosol] + H2O [cytosol] + Taurine [periplasm] → ADP [cytosol] + H+ [cytosol] + Phosphate [cytosol] + Taurine [cytosol]. Taurine transport via ABC system (periplasm) (EC 3.6.3.36), encoded by (WP_029193221.1 and WP_029198331.1 and WP_029199304.1) or (WP_029194551.1 and WP_029194552.1 and WP_029196726.1) or (WP_029198651.1 and WP_029198654.1 and WP_029198655.1).
- H+ [periplasm] + Thymidine [periplasm] ⇌ H+ [cytosol] + Thymidine [cytosol]. Thymidine transport in via proton symport (periplasm), encoded by WP_051253085.1.
- H+ [periplasm] + L-Tyrosine [periplasm] ⇌ H+ [cytosol] + L-Tyrosine [cytosol]. L-tyrosine reversible transport via proton symport (periplasm), encoded by WP_029193503.1 or WP_051253755.1.
- H+ [periplasm] + 4-Hydroxybenzoate [periplasm] ⇌ 4-Hydroxybenzoate [cytosol] + H+ [cytosol]. UHBZ1t LPAREN pp RPAREN, no gene assigned.
- H+ [periplasm] + Uracil [periplasm] → H+ [cytosol] + Uracil [cytosol]. Uracil transport in via proton symport (periplasm), encoded by WP_029193594.1.
- H+ [periplasm] + Uridine [periplasm] ⇌ H+ [cytosol] + Uridine [cytosol]. Uridine transport in via proton symport (periplasm), encoded by WP_051253085.1.
- H+ [periplasm] + Xanthosine [periplasm] ⇌ H+ [cytosol] + Xanthosine [cytosol]. Xanthosine transport via proton symport (periplasm), encoded by WP_051253085.1.
- ATP [cytosol] + H2O [cytosol] + D-Xylose [periplasm] → ADP [cytosol] + H+ [cytosol] + Phosphate [cytosol] + D-Xylose [cytosol]. D-xylose transport via ABC system (periplasm), encoded by WP_029196753.1 and WP_029196754.1 and WP_029196755.1.
- H+ [periplasm] + L-Xylulose [periplasm] → H+ [cytosol] + L-Xylulose [cytosol]. L-xylulose transport in via proton symport (periplasm), encoded by WP_029198838.1 and WP_029198840.1 and WP_036635331.1.
- L-Arabinose [periplasm] + H+ [periplasm] ⇌ L-Arabinose [cytosol] + H+ [cytosol]. L-arabinose transport via proton symport (periplasm), no gene assigned.
- L-Arabinose [cytosol] + H+ [periplasm] → H+ [cytosol] + L-Arabinose [periplasm]. L-arabinose transport via proton antiport (periplasm), encoded by WP_029193745.1 or WP_029198231.1 or WP_029199101.1 or WP_084160028.1.
- ATP [cytosol] + H2O [cytosol] + L-Cysteine [periplasm] → ADP [cytosol] + L-Cysteine [cytosol] + H+ [cytosol] + Phosphate [cytosol]. L-cysteine uptake via ABC system (periplasm) (EC 3.6.3.21), encoded by WP_029193707.1 and WP_029193708.1 and WP_029193709.1.
- L-Cysteine [cytosol] → L-Cysteine [periplasm]. L-cysteine export via facilitated transport, encoded by WP_029195008.1 or WP_051253989.1.
- H+ [cytosol] + Indole [cytosol] → H+ [periplasm] + Indole [periplasm]. Indole transport via proton symport, irreversible (periplasm), encoded by WP_029196379.1.
- H+ [periplasm] + Indole [periplasm] ⇌ H+ [cytosol] + Indole [cytosol]. Indole transport via proton symport, reversible (periplasm), no gene assigned.
- Lactose [cytosol] + H+ [periplasm] → H+ [cytosol] + Lactose [periplasm]. Lactose transport via proton aniport (periplasm), encoded by WP_029193745.1 or WP_029194255.1 or WP_029198231.1 or WP_029198570.1 or WP_029199101.1 or WP_084160028.1.
- H+ [periplasm] + Lactose [periplasm] ⇌ H+ [cytosol] + Lactose [cytosol]. Lactose transport via proton symport (periplasm), no gene assigned.
- ATP [cytosol] + H2O [cytosol] + L-Lysine [periplasm] → ADP [cytosol] + H+ [cytosol] + L-Lysine [cytosol] + Phosphate [cytosol]. L-lysine transport via ABC system (periplasm) (EC 3.6.3.21), encoded by WP_029193709.1 and WP_029194409.1.
- L-Lysine [cytosol] + H+ [periplasm] → H+ [cytosol] + L-Lysine [periplasm]. L-lysine transport out via proton antiport (cytoplasm to periplasm), encoded by WP_029194505.1.
- H+ [periplasm] + L-Lysine [periplasm] → H+ [cytosol] + L-Lysine [cytosol]. L-lysine transport in via proton symport (periplasm), encoded by WP_029193818.1.
- H+ [periplasm] + Melibiose [periplasm] → H+ [cytosol] + Melibiose [cytosol]. Melibiose transport in via symport (periplasm), no gene assigned.
- Melibiose [cytosol] + H+ [periplasm] → H+ [cytosol] + Melibiose [periplasm]. Melibiose transport in via antiport (periplasm), encoded by WP_029193745.1 or WP_029198231.1 or WP_029199101.1 or WP_084160028.1.